Organism: Mus musculus (translated from human by orthology)
Evidence: text mining, prediction, high-throughput screens or automatic expansion of pathway diagrams; not curated as such by hand

Text-mined or predicted regulation:
Transcription factors without a cited paper, each regulates transcription of [this gene product]: Cebpa, Egr1, Fos, Hnf4a, Tfap2c [PAZAR, DoRothEA confidence D]; Ctcf [ENCODE-proximal, PAZAR, DoRothEA confidence D]; Ets1 [JASPAR, PAZAR, DoRothEA confidence C]; Foxj2, Znf592 [ReMap, DoRothEA confidence D]; Yy1 [ENCODE-proximal]

Target: ODAD3
Identifier: Q8BSN3
Protein name: Outer dynein arm-docking complex subunit 3